Glyoxylate and dicarboxylate metabolism in Lachnospiraceae nov ERR2221266
Subsystem of AGORA2 Lachnospiraceae nov ERR2221266, a genome-scale metabolic model of Lachnospiraceae nov ERR2221266, version 2.01. It holds 3 reactions and 5 genes.
Reactions are grouped by the subsystem they have in other AGORA2 strains.

reaction | equation | compartment | EC | gene rule | PMID
lacaldehyde reductase (S-propane-1,2-diol forming) | H+ + (S)-lactaldehyde + NADH ⇌ (S)-propane-1,2-diol + NAD+ | cytoplasm | 1.1.1.77 | ERR2221266.contigs.RAST.CDS.501 | -
Phosphoglycolate Phosphatase | 2-phosphonatoglycolate(3-) + H2O → glycolate + phosphate | cytoplasm | 3.1.3.18 | ERR2221266.contigs.RAST.CDS.1679 or ERR2221266.contigs.RAST.CDS.398 | -
L(+)-tartrate dehydratase | L-tartrate → H2O + Oxaloacetate | cytoplasm | 4.2.1.32 | ERR2221266.contigs.RAST.CDS.171 or ERR2221266.contigs.RAST.CDS.170 | -